One subsystem of EMBL GEMs Jannaschia rubra CECT 5088, a genome-scale metabolic model of Jannaschia rubra CECT 5088: 10 reactions and 1 gene.
The model file names no subsystems; reactions are grouped by the subsystem or pathway that their identifiers have in BiGG, VMH, KEGG or MetaCyc, so a group may be only a fragment of its pathway.

1. FASm220
   3 H+ + (S)-Methylmalonyl-CoA + 2 Nicotinamide adenine dinucleotide phosphate - reduced + Arachidic acid => CO2 + Coenzyme A + H2O + 2 Nicotinamide adenine dinucleotide phosphate + Methyl behenic acid  (cytosol)
   Genes: WP_055682420.1

2. FASm240
   3 H+ + (S)-Methylmalonyl-CoA + 2 Nicotinamide adenine dinucleotide phosphate - reduced + Methyl behenic acid => CO2 + Coenzyme A + H2O + 2 Nicotinamide adenine dinucleotide phosphate + Dimethyl lignoceric acid  (cytosol)
   Genes: WP_055682420.1

3. FASm260
   3 H+ + (S)-Methylmalonyl-CoA + 2 Nicotinamide adenine dinucleotide phosphate - reduced + Dimethyl lignoceric acid => CO2 + Coenzyme A + H2O + 2 Nicotinamide adenine dinucleotide phosphate + Tri-methyl hexacosanoate  (cytosol)
   Genes: WP_055682420.1

4. FASm280
   3 H+ + (S)-Methylmalonyl-CoA + 2 Nicotinamide adenine dinucleotide phosphate - reduced + Tri-methyl hexacosanoate => CO2 + Coenzyme A + H2O + 2 Nicotinamide adenine dinucleotide phosphate + Tetra-methyl octacosanoate  (cytosol)
   Genes: WP_055682420.1

5. PDIMAS
   2 H+ + 2 Tetra-methyl octacosanoate + Phthiocerol A => 2 H2O + Phthiocerol dimycocerosate A (Mtb)  (cytosol)

6. GGLUCT2
   5 L Glutamyl L alanine => L-Alanine + 5-Oxoproline  (cytosol)

7. PREPTHS
   14 H+ + 2 Malonyl-CoA + 2 (S)-Methylmalonyl-CoA + 10 Nicotinamide adenine dinucleotide phosphate - reduced + Eicosanoyl-ACP (n-C20:0) => 2 CO2 + 4 Coenzyme A + 5 H2O + 10 Nicotinamide adenine dinucleotide phosphate + Phthiocerol precursor bound ACP  (cytosol)

8. PREPHACPH
   H2O + Phthiocerol precursor bound ACP => Acyl carrier protein + H+ + Phthiocerol precursor  (cytosol)

9. PHTHDLS
   H+ + Phthiocerol precursor => CO2 + Phthiodolone  (cytosol)

10. PHTHS
   S-Adenosyl-L-methionine + Nicotinamide adenine dinucleotide phosphate - reduced + Phthiodolone => S-Adenosyl-L-homocysteine + Nicotinamide adenine dinucleotide phosphate + Phthiocerol A  (cytosol)

Subsystem: Membrane Metabolism